Base excision repair - Leifsonia sp. PS1209
KEGG pathway leif03410
Organism: Leifsonia sp. PS1209 (Prokaryotes > Bacteria > Actinomycetota > Leifsonia)
The steps and any description are KEGG's general ones. This genome's genes are matched to them by orthology.
Only part of this genome's gene assignments is listed here.
Class: Genetic Information Processing > Replication and repair

Genes:
  ligA (HF024_08680): DNA ligase (NAD+) [K01972; EC 6.5.1.2]
  polA (HF024_10480): DNA polymerase I [K02335; EC 2.7.7.7]
  HF024_05950: mismatch-specific DNA-glycosylase [K03649; EC 3.2.2.28]
  HF024_05735: DNA-3-methyladenine glycosylase [K03652; EC 3.2.2.21]
